A KEGG organism pathway
Organism: Cedecea lapagei (Prokaryotes > Bacteria > Enterobacteria > Cedecea)
Projected from a reference pathway through KEGG orthologs, so not all of it need apply to this organism.

[Genes]
fliE (NCTC11466_01668): Flagellar hook-basal body complex protein FliE [K02408]
fliF (NCTC11466_01667): Flagellar M-ring protein [K02409]
fliG (NCTC11466_01666): Flagellar motor switch protein FliG [K02410]
NCTC11466_01665: flagellar assembly protein H [K02411]
fliI (NCTC11466_01664): Flagellum-specific ATP synthase [K02412; EC 7.4.2.8]
fliJ (NCTC11466_01663): Flagellar fliJ protein [K02413]
fliK (NCTC11466_01662): Flagellar hook-length control protein [K02414]
NCTC11466_01661: flagellar basal body-associated protein FliL [K02415]
fliM (NCTC11466_01660): Flagellar motor switch protein FliM [K02416]
fliN (NCTC11466_01659): Flagellar motor switch protein FliN [K02417]
fliO (NCTC11466_01658): Flagellar protein fliO [K02418]
fliP_1 (NCTC11466_01657): Flagellar biosynthetic protein fliP precursor [K02419]
fliQ_1 (NCTC11466_01656): Flagellar biosynthetic protein FliQ [K02420]
fliR (NCTC11466_01655): Flagellar biosynthetic protein fliR [K02421]
flhE (NCTC11466_01734): Flagellar protein flhE precursor [K03516]
flhA (NCTC11466_01733): Flagellar biosynthesis protein flhA [K02400]
flhB (NCTC11466_01732): Flagellar biosynthetic protein flhB [K02401]
NCTC11466_02838: flagellar basal body P-ring biosynthesis protein FlgA [K02386]
flgB (NCTC11466_02837): Putative proximal rod protein [K02387]
flgC (NCTC11466_02836): Putative proximal rod protein [K02388]
flgD (NCTC11466_02835): Basal-body rod modification protein flgD [K02389]
flgE (NCTC11466_02834): Flagellar hook protein flgE [K02390]
flgF_1 (NCTC11466_02832): Putative proximal rod protein [K02391]
flgG (NCTC11466_02831): Distal rod protein [K02392]
flgH (NCTC11466_02830): Basal body L-ring protein [K02393]
flgI (NCTC11466_02829): Basal body P-ring protein [K02394]
flgJ (NCTC11466_02828): Peptidoglycan hydrolase flgJ [K02395]
flgK (NCTC11466_02827): Flagellar hook-associated protein 1 [K02396]
flgL (NCTC11466_02826): Hook-filament junction protein [K02397]
fliC1 (NCTC11466_01678): Flagellin 1 [K02406]
fliD (NCTC11466_01677): Flagellar cap protein [K02407]
fliS (NCTC11466_01676): Flagellar protein fliS [K02422]
fliT (NCTC11466_01675): Flagellar protein FliT [K02423]
motA (NCTC11466_01717): Chemotaxis protein MotA [K02556]
motB (NCTC11466_01718): Chemotaxis protein MotB [K02557]
flgM (NCTC11466_02839): Anti-sigma-28 factor [K02398]
NCTC11466_02840: flagella synthesis chaperone protein FlgN [K02399]
fliY_3 (NCTC11466_01686): Sulfate starvation-induced protein 7 [K02424]
NCTC11466_01685: flagella biosynthesis protein FliZ [K02425]
rpoD (NCTC11466_03977): Sigma-70 [K03086]
flhD (NCTC11466_01715): Flagellar transcriptional regulator FlhD [K02403]
flhC (NCTC11466_01716): Flagellar transcriptional regulator FlhC [K02402]
NCTC11466_00331: RNA polymerase factor sigma-54 [K03092]
fliA (NCTC11466_01684): Sigma-F factor [K02405]

The pathway described above: Flagellar assembly - Cedecea lapagei
KEGG pathway clap02040
Class: Cellular Processes > Cell motility

[Related pathways]
Bacterial chemotaxis; Bacterial secretion system
